L-histidine biosynthesis in Glutamicibacter creatinolyticus

Class: Amino-acid biosynthesis. Proteins placed by automatic annotation (unreviewed entries).

Sub-pathway: L-histidine from 5-phospho-alpha-D-ribose 1-diphosphate
Step 1 of 9: ATP phosphoribosyltransferase (EC 2.4.2.17). Genes: hisG (GcLGCM259_1732, A0A5B7WVW8)
  1-(5-phospho-beta-D-ribosyl)-ATP + diphosphate = 5-phospho-alpha-D-ribose 1-diphosphate + ATP [RHEA:18473]
Step 2 of 9: phosphoribosyl-ATP diphosphatase (EC 3.6.1.31). Genes: hisE (GcLGCM259_1733, A0A5B7WTP3)
  1-(5-phospho-beta-D-ribosyl)-ATP + H2O = 1-(5-phospho-beta-D-ribosyl)-5'-AMP + diphosphate + H(+) [RHEA:22828]
Step 3 of 9: phosphoribosyl-AMP cyclohydrolase (EC 3.5.4.19); phosphoribosyl-ATP diphosphatase (EC 3.6.1.31). Genes: hisI (GcLGCM259_1727, A0A5B7WW64)
  1-(5-phospho-beta-D-ribosyl)-5'-AMP + H2O = 1-(5-phospho-beta-D-ribosyl)-5-[(5-phospho-beta-D-ribosylamino)methylideneamino]imidazole-4-carboxamide [RHEA:20049]
  1-(5-phospho-beta-D-ribosyl)-ATP + H2O = 1-(5-phospho-beta-D-ribosyl)-5'-AMP + diphosphate + H(+) [RHEA:22828]
Step 4 of 9: 1-(5-phosphoribosyl)-5-[(5-phosphoribosylamino)methylideneamino]imidazole-4-carboxamide isomerase (EC 5.3.1.16). Genes: hisA (GcLGCM259_0901, A0A5B7WRR6)
  1-(5-phospho-beta-D-ribosyl)-5-[(5-phospho-beta-D-ribosylamino)methylideneamino]imidazole-4-carboxamide = 5-[(5-phospho-1-deoxy-D-ribulos-1-ylimino)methylamino]-1-(5-phospho-beta-D-ribosyl)imidazole-4-carboxamide [RHEA:15469]
Step 5 of 9: imidazole glycerol-phosphate synthase (EC 4.3.2.10). Genes: hisF (GcLGCM259_1731, A0A5B7WW06)
  5-[(5-phospho-1-deoxy-D-ribulos-1-ylimino)methylamino]-1-(5-phospho-beta-D-ribosyl)imidazole-4-carboxamide + L-glutamine = D-erythro-1-(imidazol-4-yl)glycerol 3-phosphate + 5-amino-1-(5-phospho-beta-D-ribosyl)imidazole-4-carboxamide + L-glutamate + H(+) [RHEA:24793]
Step 5 of 9: imidazole glycerol-phosphate synthase (EC 4.3.2.10); glutaminase (EC 3.5.1.2). Genes: hisH (GcLGCM259_0899, A0A5B7WTR2)
  5-[(5-phospho-1-deoxy-D-ribulos-1-ylimino)methylamino]-1-(5-phospho-beta-D-ribosyl)imidazole-4-carboxamide + L-glutamine = D-erythro-1-(imidazol-4-yl)glycerol 3-phosphate + 5-amino-1-(5-phospho-beta-D-ribosyl)imidazole-4-carboxamide + L-glutamate + H(+) [RHEA:24793]
  L-glutamine + H2O = L-glutamate + NH4(+) [RHEA:15889]
Step 6 of 9: imidazoleglycerol-phosphate dehydratase (EC 4.2.1.19). Genes: hisB (GcLGCM259_0898, A0A5B7WTT9)
  D-erythro-1-(imidazol-4-yl)glycerol 3-phosphate = 3-(imidazol-4-yl)-2-oxopropyl phosphate + H2O [RHEA:11040]
Step 7 of 9: histidinol-phosphate transaminase (EC 2.6.1.9). Genes: hisC_1 (GcLGCM259_0897, A0A5B7WUC7)
  L-histidinol phosphate + 2-oxoglutarate = 3-(imidazol-4-yl)-2-oxopropyl phosphate + L-glutamate [RHEA:23744]
Step 9 of 9: histidinol dehydrogenase (EC 1.1.1.23). Genes: hisD (GcLGCM259_1832, A0A5B7WWE6)
  L-histidinol + 2 NAD(+) + H2O = L-histidine + 2 NADH + 3 H(+) [RHEA:20641]
